AGORA2 Dorea longicatena ERR1022428: Citric acid cycle
Organism: Dorea longicatena ERR1022428
6 reactions and 4 genes.

reaction | equation | compartment | EC | gene rule | PMID
FRD2: fumarate reductase | Fumarate + Menaquinol 8 → Menaquinone 8 + Succinate | cytosol | 1.3.99.1 | - | -
FRD3: fumarate reductase | 2-Demethylmenaquinol 8 + Fumarate → 2-Demethylmenaquinone 8 + Succinate | cytosol | 1.3.99.1 | - | -
FRD7: fumarate reductase | Fumarate + Ubiquinol-8 → Ubiquinone-8 + Succinate | cytosol | 1.3.99.1 | - | -
FUM: Fumarase | Fumarate + H2O ⇌ L-malate | cytosol | 4.2.1.2 | ERR1022428.contigs.RAST.CDS.832 or ERR1022428.contigs.RAST.CDS.831 | -
OAASr: Oxaloacetate synthase, reversible | Citrate + CoA + H+ ⇌ Acetyl-CoA + H2O + Oxaloacetate | cytosol | 2.3.3.1, 2.3.3.3, 4.1.3.7 | ERR1022428.contigs.RAST.CDS.1086 | -
PPCKr: phosphoenolpyruvate carboxykinase | ATP + Oxaloacetate ⇌ ADP + CO2 + Phosphoenolpyruvate | cytosol | 4.1.1.49 | ERR1022428.contigs.RAST.CDS.971 | -

Genes: ERR1022428.contigs.RAST.CDS.832, ERR1022428.contigs.RAST.CDS.831, ERR1022428.contigs.RAST.CDS.1086, ERR1022428.contigs.RAST.CDS.971